Organism: Bradyrhizobium shewense. Proteins placed by automatic annotation (unreviewed entries).

Member: aldose 1-epimerase (EC 5.1.3.3). Genes: GA0061098_1001440 (A0A1C3U6K2)
  alpha-D-glucose = beta-D-glucose [RHEA:10264]

Pathway: hexose metabolism (carbohydrate metabolism) in Bradyrhizobium shewense.
